xylan biosynthesis

Organism: Zea mays B73
Source: MaizeGDB_E2P2_B73 E2P2 pathway table (computationally predicted pathway/genome database)

Identifier: PWY-5800
Pathway class: Secondary Cell Wall
Linked pathways: UDP-α-D-xylose -> UDP-α-D-xylose biosynthesis
Evidence in the reference record: experimental
References: PMID 17944810

Summary (from the reference record of this pathway):
Xylans are a major group of hemicellulose present in the plant cell wall especially in the secondary cell wall and considered to be the second most abundant biopolymer in the plant kingdom. They consist of an β-(1- 4) linked D-xylosyl back bone partially substituted on C2 or C3 position with α- linked L-arabinose or acetyl esters or 4-O-methyl D-glucuronate or D-glucuronate. The ratio and type of substitution vary from plant to plant and even between cell types with in the same plant. While the primary cell walls of dicot plants have α-D-glucuronate (GlcA) and/or 4-O-methyl-α-D-glucuronate (4-O-Me-GlcA) residues as at O-2 of one out of every 6 to 12 xylosyl residue, the xylans in primary walls of grasses have abundant α-L-arabinofuranosyl side chains attached through (1-3) and (1-2) linkages and have only a small amount of glucuronosyl side chains[PMID 11469588].

Steps:
1. UDP-α-D-xylose + a (1→4)-β-D-xylan => UDP + a (1→4)-β-D-xylan (EC 2.4.2.24; RXN-9104)
   enzyme: 1,4-beta-D-xylan synthase, encoded by Zm00001eb013180, Zm00001eb025100, Zm00001eb036670, Zm00001eb037320, Zm00001eb043010, Zm00001eb047650, Zm00001eb068390, Zm00001eb089600, Zm00001eb091030, Zm00001eb098600, Zm00001eb106670, Zm00001eb112000, Zm00001eb123720, Zm00001eb156920, Zm00001eb172230, Zm00001eb225770, Zm00001eb241280, Zm00001eb265440, Zm00001eb273460, Zm00001eb295590, Zm00001eb323710, Zm00001eb323730, Zm00001eb323760, Zm00001eb332820, Zm00001eb343490, Zm00001eb355140, Zm00001eb379070, Zm00001eb382520, Zm00001eb399710, Zm00001eb410030, Zm00001eb415630, Zm00001eb418920, Zm00001eb432200
2. UDP-α-D-glucuronate + a (1→4)-β-D-xylan => a glucuronoxylan + UDP (EC 2.4.1; RXN-9094)
   no enzyme is linked to this step in the database
3. UDP-β-L-arabinopyranose + a (1→4)-β-D-xylan => an arabinoxylan + UDP (EC 2.4.2; RXN-9093)
   no enzyme is linked to this step in the database
   follows step 1

Genes (33): Zm00001eb013180, Zm00001eb025100, Zm00001eb036670, Zm00001eb037320, Zm00001eb043010, Zm00001eb047650, Zm00001eb068390, Zm00001eb089600, Zm00001eb091030, Zm00001eb098600, Zm00001eb106670, Zm00001eb112000, Zm00001eb123720, Zm00001eb156920, Zm00001eb172230, Zm00001eb225770, Zm00001eb241280, Zm00001eb265440, Zm00001eb273460, Zm00001eb295590, Zm00001eb323710, Zm00001eb323730, Zm00001eb323760, Zm00001eb332820, Zm00001eb343490, Zm00001eb355140, Zm00001eb379070, Zm00001eb382520, Zm00001eb399710, Zm00001eb410030, Zm00001eb415630, Zm00001eb418920, Zm00001eb432200
